Organism: Mus musculus (translated from human by orthology)
Evidence: text mining, prediction, high-throughput screens or automatic expansion of pathway diagrams; not curated as such by hand

Text-mined or predicted regulation:
1. Transcription factors without a cited paper, each regulates transcription of [this gene product]: Cebpa, E2f4, Egr1, Ets1, Fos, Foxa1, Gata2, Gata3, Hnf4a, Mitf, Tfap2c, Znf263 [PAZAR, DoRothEA confidence D]; Esr2, Hes1, Tcf7 [ReMap, DoRothEA confidence D]; Sp4 [ARACNe-GTEx, ReMap, DoRothEA confidence C]

Target: Syde2
Identifier: A0A0G2JEY9